Pathway: Purine metabolism - Metarhizium acridum
KEGG pathway maw00230
Organism: Metarhizium acridum (Eukaryotes > Fungi > Ascomycetes > Sordariomycetes)
Genes are placed on KEGG's reference pathway by orthology. The organism may not use every step.
Class: Metabolism > Nucleotide metabolism

De novo purine biosynthesis, PRPP + glutamine => IMP (module M00048, complete in this genome)
(1) 5-Phospho-alpha-D-ribose 1-diphosphate + L-Glutamine => 5-Phosphoribosylamine. 5-Phosphoribosylamine + Diphosphate + L-Glutamate <=> L-Glutamine + 5-Phospho-alpha-D-ribose 1-diphosphate + H2O (R01072, EC 2.4.2.14). Catalysed by amidophosphoribosyltransferase: J3458_019636 (19245709).
(2) 5-Phosphoribosylamine => 5'-Phosphoribosylglycinamide. ATP + 5-Phosphoribosylamine + Glycine <=> ADP + Orthophosphate + 5'-Phosphoribosylglycinamide (R04144, EC 6.3.4.13). Catalysed by phosphoribosylamine--glycine ligase / phosphoribosylformylglycinamidine cyclo-ligase: ade1_2 (19251958).
(3) 5'-Phosphoribosylglycinamide => 5'-Phosphoribosyl-N-formylglycinamide. 10-Formyltetrahydrofolate + 5'-Phosphoribosylglycinamide <=> Tetrahydrofolate + 5'-Phosphoribosyl-N-formylglycinamide (R04325, EC 2.1.2.2). Catalysed by phosphoribosylglycinamide formyltransferase: ade5_1 (19250338).
(4) 5'-Phosphoribosyl-N-formylglycinamide => 2-(Formamido)-N1-(5'-phosphoribosyl)acetamidine. ATP + 5'-Phosphoribosyl-N-formylglycinamide + L-Glutamine + H2O <=> ADP + Orthophosphate + 2-(Formamido)-N1-(5'-phosphoribosyl)acetamidine + L-Glutamate (R04463, EC 6.3.5.3). Catalysed by phosphoribosylformylglycinamidine synthase: ADE6 (19246065).
(5) 2-(Formamido)-N1-(5'-phosphoribosyl)acetamidine => Aminoimidazole ribotide. ATP + 2-(Formamido)-N1-(5'-phosphoribosyl)acetamidine <=> ADP + Orthophosphate + Aminoimidazole ribotide (R04208, EC 6.3.3.1). Catalysed by phosphoribosylamine--glycine ligase / phosphoribosylformylglycinamidine cyclo-ligase: ade1_2.
(6) Aminoimidazole ribotide => 5-Carboxyamino-1-(5-phospho-D-ribosyl)imidazole. Reaction R07404. No gene is listed for this step.
(7) 5-Carboxyamino-1-(5-phospho-D-ribosyl)imidazole <=> 1-(5-Phospho-D-ribosyl)-5-amino-4-imidazolecarboxylate. Reaction R07405. No gene is listed for this step.
* Alternative to steps 6-7: Aminoimidazole ribotide <=> 1-(5-Phospho-D-ribosyl)-5-amino-4-imidazolecarboxylate. 1-(5-Phospho-D-ribosyl)-5-amino-4-imidazolecarboxylate <=> Aminoimidazole ribotide + CO2 (R04209, EC 4.1.1.21). Catalysed by phosphoribosylaminoimidazole carboxylase: J3458_000133 (19244336).
(8) 1-(5-Phospho-D-ribosyl)-5-amino-4-imidazolecarboxylate <=> 1-(5'-Phosphoribosyl)-5-amino-4-(N-succinocarboxamide)-imidazole. ATP + 1-(5-Phospho-D-ribosyl)-5-amino-4-imidazolecarboxylate + L-Aspartate <=> ADP + Orthophosphate + 1-(5'-Phosphoribosyl)-5-amino-4-(N-succinocarboxamide)-imidazole (R04591, EC 6.3.2.6). Catalysed by phosphoribosylaminoimidazole-succinocarboxamide synthase: ADE1_3 (19249210).
(9) 1-(5'-Phosphoribosyl)-5-amino-4-(N-succinocarboxamide)-imidazole <=> 1-(5'-Phosphoribosyl)-5-amino-4-imidazolecarboxamide. 1-(5'-Phosphoribosyl)-5-amino-4-(N-succinocarboxamide)-imidazole <=> Fumarate + 1-(5'-Phosphoribosyl)-5-amino-4-imidazolecarboxamide (R04559, EC 4.3.2.2). Catalysed by adenylosuccinate lyase: J3458_005506 (19244631).
(10) 1-(5'-Phosphoribosyl)-5-amino-4-imidazolecarboxamide => 1-(5'-Phosphoribosyl)-5-formamido-4-imidazolecarboxamide. 10-Formyltetrahydrofolate + 1-(5'-Phosphoribosyl)-5-amino-4-imidazolecarboxamide <=> Tetrahydrofolate + 1-(5'-Phosphoribosyl)-5-formamido-4-imidazolecarboxamide (R04560, EC 2.1.2.3). Catalysed by phosphoribosylaminoimidazolecarboxamide formyltransferase / IMP cyclohydrolase: ADE17 (19247388).
(11) 1-(5'-Phosphoribosyl)-5-formamido-4-imidazolecarboxamide <=> IMP. IMP + H2O <=> 1-(5'-Phosphoribosyl)-5-formamido-4-imidazolecarboxamide (R01127, EC 3.5.4.10). Catalysed by phosphoribosylaminoimidazolecarboxamide formyltransferase / IMP cyclohydrolase: ADE17.

Adenine ribonucleotide biosynthesis, IMP => ADP,ATP (module M00049, complete in this genome)
(1) IMP => N6-(1,2-Dicarboxyethyl)-AMP. GTP + IMP + L-Aspartate <=> GDP + Orthophosphate + N6-(1,2-Dicarboxyethyl)-AMP (R01135, EC 6.3.4.4). Catalysed by adenylosuccinate synthase: ADE12_6 (19249440), ADE12_1 (90961498).
(2) N6-(1,2-Dicarboxyethyl)-AMP => AMP. N6-(1,2-Dicarboxyethyl)-AMP <=> Fumarate + AMP (R01083, EC 4.3.2.2). Catalysed by adenylosuccinate lyase: J3458_005506.
(3) AMP <=> ADP. ATP + AMP <=> 2 ADP (R00127, EC 2.7.4.3). Catalysed by adenylate kinase: ADK1 (19253072); adenylate kinase: FAP7_1 (19246705). Alternatively: Nucleoside triphosphate + AMP <=> NDP + ADP (R00333, EC 2.7.4.10). Catalysed by nucleoside-triphosphate--adenylate kinase: ADK2_1 (19248328).
(4) ADP <=> ATP. ATP + NDP <=> ADP + Nucleoside triphosphate (R00331, EC 2.7.4.6). Catalysed by nucleoside-diphosphate kinase: ndk1_1 (19252177).

Guanine ribonucleotide biosynthesis, IMP => GDP,GTP (module M00050, complete in this genome)
(1) IMP => Xanthosine 5'-phosphate. IMP + NAD+ + H2O <=> Xanthosine 5'-phosphate + NADH + H+ (R01130, EC 1.1.1.205). Catalysed by IMP dehydrogenase: IMD1_2 (19250513).
(2) Xanthosine 5'-phosphate => GMP. ATP + Xanthosine 5'-phosphate + Ammonia <=> AMP + Diphosphate + GMP (R01230, EC 6.3.5.2). Catalysed by GMP synthase (glutamine-hydrolysing): GUA1_5 (19251844). Alternatively: ATP + Xanthosine 5'-phosphate + L-Glutamine + H2O <=> AMP + Diphosphate + GMP + L-Glutamate (R01231, EC 6.3.5.2). Catalysed by GMP synthase (glutamine-hydrolysing): GUA1_5.
(3) GMP <=> GDP. ATP + GMP <=> ADP + GDP (R00332, EC 2.7.4.8). Catalysed by guanylate kinase: J3458_012910 (19246659), GUK1 (19247942).
(4) GDP <=> GTP. ATP + GDP <=> ADP + GTP (R00330, EC 2.7.4.6). Catalysed by nucleoside-diphosphate kinase: ndk1_1.

Deoxyribonucleotide biosynthesis, ADP/GDP/CDP/UDP => dATP/dGTP/dCTP/dUTP (module M00053, complete in this genome)
(1) ADP => dADP. dADP + Thioredoxin disulfide + H2O <=> Thioredoxin + ADP (R02017, EC 1.17.4.1). Catalysed by ribonucleoside-diphosphate reductase subunit M1: RNR1 (19249913); ribonucleoside-diphosphate reductase subunit M2: RNR2_1 (19252633).
(2) dADP <=> dATP. ATP + dADP <=> ADP + dATP (R01137, EC 2.7.4.6). Catalysed by nucleoside-diphosphate kinase: ndk1_1.
(3) New starting compound: GDP => dGDP. dGDP + Thioredoxin disulfide + H2O <=> GDP + Thioredoxin (R02019, EC 1.17.4.1). Catalysed by ribonucleoside-diphosphate reductase subunit M1: RNR1; ribonucleoside-diphosphate reductase subunit M2: RNR2_1.
(4) dGDP <=> dGTP. ATP + dGDP <=> ADP + dGTP (R01857, EC 2.7.4.6). Catalysed by nucleoside-diphosphate kinase: ndk1_1.
(5) New starting compound: CDP => dCDP. dCDP + Thioredoxin disulfide + H2O <=> Thioredoxin + CDP (R02024, EC 1.17.4.1). Catalysed by ribonucleoside-diphosphate reductase subunit M1: RNR1; ribonucleoside-diphosphate reductase subunit M2: RNR2_1.
(6) dCDP => dCTP. ATP + dCDP <=> ADP + dCTP (R02326, EC 2.7.4.6). Catalysed by nucleoside-diphosphate kinase: ndk1_1.
(7) New starting compound: UDP => dUDP. dUDP + Thioredoxin disulfide + H2O <=> Thioredoxin + UDP (R02018, EC 1.17.4.1). Catalysed by ribonucleoside-diphosphate reductase subunit M1: RNR1; ribonucleoside-diphosphate reductase subunit M2: RNR2_1.
(8) dUDP => dUTP. ATP + dUDP <=> ADP + dUTP (R02331, EC 2.7.4.6). Catalysed by nucleoside-diphosphate kinase: ndk1_1.

Adenine ribonucleotide degradation, AMP => Urate (module M00958, partly present)
(1) AMP => IMP. AMP + H2O <=> IMP + Ammonia (R00181, EC 3.5.4.6). Catalysed by AMP deaminase: AMD1_1 (19253385).
(2) IMP => Inosine. IMP + H2O <=> Inosine + Orthophosphate (R01126, EC 3.1.3.5, 3.1.3.99, 3.1.3.-). Catalysed by 5'/3'-nucleotidase: J3458_014449 (19246794); IMP and pyridine-specific 5'-nucleotidase: ISN1_1 (19249677).
(3) From the substrate of step 1: AMP => Adenosine. AMP + H2O <=> Adenosine + Orthophosphate (R00183, EC 3.1.3.5). Catalysed by 5'/3'-nucleotidase: J3458_014449.
(4) Adenosine => Inosine. Adenosine + H2O <=> Inosine + Ammonia (R01560, EC 3.5.4.4). Catalysed by adenosine deaminase: J3458_021825 (19249885); adenosine deaminase CECR1: J3458_000321 (19247674), J3458_005550 (19248219).
(5) Inosine <=> Hypoxanthine. Reaction R01863. No gene is listed for this step.
(6) Hypoxanthine => Xanthine. Hypoxanthine + NAD+ + H2O <=> Xanthine + NADH + H+ (R01768, EC 1.17.1.4). Catalysed by xanthine dehydrogenase/oxidase: J3458_011736 (90963020). Alternatively: Hypoxanthine + Oxygen + H2O <=> Xanthine + Hydrogen peroxide (R01769, EC 1.17.3.2). Catalysed by xanthine dehydrogenase/oxidase: J3458_011736.
(7) Xanthine => Urate. Xanthine + NAD+ + H2O <=> Urate + NADH + H+ (R02103, EC 1.17.1.4). Catalysed by xanthine dehydrogenase/oxidase: J3458_011736. Alternatively: Xanthine + H2O + Oxygen <=> Urate + Hydrogen peroxide (R02107, EC 1.17.3.2). Catalysed by xanthine dehydrogenase/oxidase: J3458_011736.

Guanine ribonucleotide degradation, GMP => Urate (module M00959, partly present)
(1) GMP => Guanosine. GMP + H2O <=> Guanosine + Orthophosphate (R01227, EC 3.1.3.5). Catalysed by 5'/3'-nucleotidase: J3458_014449.
(2) Guanosine <=> Guanine. Reaction R02147. No gene is listed for this step.
(3) Guanine => Xanthine. Guanine + H2O <=> Xanthine + Ammonia (R01676, EC 3.5.4.3). Catalysed by guanine deaminase: J3458_008936 (19249356), J3458_019311 (19249756), J3458_020476 (90964015).
(4) Xanthine => Urate. Reaction R02103 (J3458_011736), as in step 7 of module M00958. Alternatively: Reaction R02107 (J3458_011736), as in step 7 of module M00958.

Further reactions
* Urate => 5-Hydroxyisourate. Urate + Oxygen + H2O <=> 5-Hydroxyisourate + Hydrogen peroxide (R02106, EC 1.7.3.3). Catalysed by urate oxidase: J3458_001022 (19245969).
* 5-Hydroxyisourate => 5-Hydroxy-2-oxo-4-ureido-2,5-dihydro-1H-imidazole-5-carboxylate. 5-Hydroxyisourate + H2O <=> 5-Hydroxy-2-oxo-4-ureido-2,5-dihydro-1H-imidazole-5-carboxylate (R06601, EC 3.5.2.17). Catalysed by 5-hydroxyisourate hydrolase: J3458_004587 (90962319).
* D-Ribose 5-phosphate => 5-Phospho-alpha-D-ribose 1-diphosphate. ATP + D-Ribose 5-phosphate <=> AMP + 5-Phospho-alpha-D-ribose 1-diphosphate (R01049, EC 2.7.6.1). Catalysed by ribose-phosphate pyrophosphokinase: PRS4_1 (19247064), PRS5_1 (19247884), PRS1_1 (19252502).
* 1-(5'-Phosphoribosyl)-5-amino-4-imidazolecarboxamide <=> 5-Amino-4-imidazolecarboxyamide. 1-(5'-Phosphoribosyl)-5-amino-4-imidazolecarboxamide + Diphosphate <=> 5-Amino-4-imidazolecarboxyamide + 5-Phospho-alpha-D-ribose 1-diphosphate (R04378, EC 2.4.2.7). Catalysed by adenine phosphoribosyltransferase: APT1_1 (90962944).
* dAMP <=> dADP. ATP + dAMP <=> ADP + dADP (R01547, EC 2.7.4.3). Catalysed by adenylate kinase: ADK1; adenylate kinase: FAP7_1.
* dAMP <=> Deoxyadenosine. dAMP + H2O <=> Deoxyadenosine + Orthophosphate (R02088, EC 3.1.3.5, 3.1.3.89). Catalysed by 5'/3'-nucleotidase: J3458_014449; 5'-deoxynucleotidase: J3458_019138 (19252140).
* Deoxyadenosine => Deoxyinosine. Deoxyadenosine + H2O <=> Deoxyinosine + Ammonia (R02556, EC 3.5.4.4). Catalysed by adenosine deaminase: J3458_021825; adenosine deaminase CECR1: J3458_000321, J3458_005550.
* Adenine => 8-Hydroxyadenine. Adenine + NAD+ + H2O <=> 8-Hydroxyadenine + NADH + H+ (R12987, EC 1.17.1.4). Catalysed by xanthine dehydrogenase/oxidase: J3458_011736.
* 8-Hydroxyadenine => 2,8-Dihydroxyadenine. 8-Hydroxyadenine + NAD+ + H2O <=> 2,8-Dihydroxyadenine + NADH + H+ (R12988, EC 1.17.1.4). Catalysed by xanthine dehydrogenase/oxidase: J3458_011736.
* 8-Hydroxyadenine => 2,8-Dihydroxyadenine. 8-Hydroxyadenine + H2O + Oxygen <=> 2,8-Dihydroxyadenine + Hydrogen peroxide (R12990, EC 1.17.3.2). Catalysed by xanthine dehydrogenase/oxidase: J3458_011736.
* Adenine => 8-Hydroxyadenine. Adenine + H2O + Oxygen <=> 8-Hydroxyadenine + Hydrogen peroxide (R12989, EC 1.17.3.2). Catalysed by xanthine dehydrogenase/oxidase: J3458_011736.
* AMP <=> Adenine. AMP + Diphosphate <=> Adenine + 5-Phospho-alpha-D-ribose 1-diphosphate (R00190, EC 2.4.2.7). Catalysed by adenine phosphoribosyltransferase: APT1_1.
* Xanthosine 5'-phosphate => Xanthosine. Xanthosine 5'-phosphate + H2O <=> Xanthosine + Orthophosphate (R02719, EC 3.1.3.5). Catalysed by 5'/3'-nucleotidase: J3458_014449.
* (S)-Ureidoglycine => (S)-Ureidoglycolate. (S)-Ureidoglycine + H2O <=> (S)-Ureidoglycolate + Ammonia (R05554, EC 3.5.3.26). Catalysed by (S)-ureidoglycine aminohydrolase: J3458_005498 (19248669).
* (S)-Ureidoglycolate <=> Urea + Glyoxylate. (S)-Ureidoglycolate <=> Glyoxylate + Urea (R00776, EC 4.3.2.3). Catalysed by ureidoglycolate lyase: J3458_005487 (19248658).
* Urea => HCO3- + Ammonia. Urea + 2 H2O <=> HCO3- + 2 Ammonia (R13420, EC 3.5.1.5). Catalysed by urease: URE1 (19251802).
* ADP => AMP. ADP + H2O <=> AMP + Orthophosphate (R00122, EC 3.6.1.5). Catalysed by Golgi apyrase: YND1_1 (19253597).
* ATP => ADP. ATP + H2O <=> ADP + Orthophosphate (R00086, EC 3.6.1.5). Catalysed by Golgi apyrase: YND1_1.
* ATP => 3',5'-Cyclic AMP. ATP <=> 3',5'-Cyclic AMP + Diphosphate (R00089, EC 4.6.1.1). Catalysed by adenylate cyclase: J3458_003539 (19244879).
* GDP => GMP. GDP + H2O <=> GMP + Orthophosphate (R00328, EC 3.6.1.5). Catalysed by Golgi apyrase: YND1_1.
* dGTP => dGMP. dGTP + H2O <=> dGMP + Diphosphate (R01855, EC 3.6.1.-). Catalysed by XTP/dITP diphosphohydrolase: HAM1_1 (19246704).
* dGMP <=> Deoxyguanosine. dGMP + H2O <=> Deoxyguanosine + Orthophosphate (R01968, EC 3.1.3.5, 3.1.3.89). Catalysed by 5'/3'-nucleotidase: J3458_014449; 5'-deoxynucleotidase: J3458_019138.
* dGMP <=> dGDP. ATP + dGMP <=> ADP + dGDP (R02090, EC 2.7.4.8). Catalysed by guanylate kinase: J3458_012910, GUK1.
* N6-Succino-2-amino-2'-deoxyadenylate => dZMP. N6-Succino-2-amino-2'-deoxyadenylate <=> dZMP + Fumarate (R12851, EC 4.3.2.2). Catalysed by adenylosuccinate lyase: J3458_005506.
* dZMP => dZDP. dZMP + ATP <=> dZDP + ADP (R12852, EC 2.7.4.8). Catalysed by guanylate kinase: J3458_012910, GUK1.
* dZDP => dZTP. dZDP + ATP <=> dZTP + ADP (R12853, EC 2.7.4.6). Catalysed by nucleoside-diphosphate kinase: ndk1_1.
* GTP => GDP. GTP + H2O <=> GDP + Orthophosphate (R00335, EC 3.6.1.5). Catalysed by Golgi apyrase: YND1_1.
* Guanosine 3'-diphosphate 5'-triphosphate <=> Guanosine 3',5'-bis(diphosphate). Guanosine 3'-diphosphate 5'-triphosphate + H2O <=> Guanosine 3',5'-bis(diphosphate) + Orthophosphate (R03409, EC 3.6.1.11). Catalysed by exopolyphosphatase: PPX1_2 (19252170).
* GTP => 3',5'-Cyclic GMP. GTP <=> 3',5'-Cyclic GMP + Diphosphate (R00434, EC 4.6.1.1). Catalysed by adenylate cyclase: J3458_003539.
* P1,P3-Bis(5'-adenosyl) triphosphate => ADP. P1,P3-Bis(5'-adenosyl) triphosphate + H2O <=> ADP + AMP (R00187, EC 3.6.1.29). Catalysed by bis(5'-adenosyl)-triphosphatase: HNT2 (19250732).
* ITP => IDP. ITP + H2O <=> IDP + Orthophosphate (R00719, EC 3.6.1.5). Catalysed by Golgi apyrase: YND1_1.
* IDP <=> ITP. ATP + IDP <=> ADP + ITP (R00722, EC 2.7.4.6). Catalysed by nucleoside-diphosphate kinase: ndk1_1.
* ITP => IMP. ITP + H2O <=> IMP + Diphosphate (R00720, EC 3.6.1.66). Catalysed by XTP/dITP diphosphohydrolase: HAM1_1.
* IDP => IMP. IDP + H2O <=> IMP + Orthophosphate (R00961, EC 3.6.1.5). Catalysed by Golgi apyrase: YND1_1.
* ADP-ribose => D-Ribose 5-phosphate. ADP-ribose + H2O <=> AMP + D-Ribose 5-phosphate (R01054, EC 3.6.1.13, 3.6.1.-). Catalysed by ADP-ribose diphosphatase: YSA1_2 (19248683).
* ADP-ribose => alpha-D-Ribose 1-phosphate. ADP-ribose + H2O <=> alpha-D-Ribose 1-phosphate + AMP (R01885, EC 3.6.1.21). Catalysed by ADP-sugar diphosphatase: J3458_020950 (19248684).
* alpha-D-Ribose 1-phosphate <=> D-Ribose 5-phosphate (R01057, EC 5.4.2.2). Catalysed by phosphoglucomutase: PGM2 (19247524).
* XTP => Xanthosine 5'-phosphate. XTP + H2O <=> Xanthosine 5'-phosphate + Diphosphate (R02720, EC 3.6.1.66). Catalysed by XTP/dITP diphosphohydrolase: HAM1_1.
* dIDP <=> dITP. ATP + dIDP <=> ADP + dITP (R03530, EC 2.7.4.6). Catalysed by nucleoside-diphosphate kinase: ndk1_1.
* dITP => 2'-Deoxyinosine 5'-phosphate. dITP + H2O <=> 2'-Deoxyinosine 5'-phosphate + Diphosphate (R03531, EC 3.6.1.66). Catalysed by XTP/dITP diphosphohydrolase: HAM1_1.
* 3'-AMP => Adenosine. 3'-AMP + H2O <=> Adenosine + Orthophosphate (R01562, EC 3.1.3.6). Catalysed by 5'/3'-nucleotidase: J3458_014449.
* Guanosine 3'-phosphate => Guanosine. Guanosine 3'-phosphate + H2O <=> Guanosine + Orthophosphate (R02148, EC 3.1.3.6). Catalysed by 5'/3'-nucleotidase: J3458_014449.
* Sulfate => Adenylyl sulfate. ATP + Sulfate <=> Diphosphate + Adenylyl sulfate (R00529, EC 2.7.7.4). Catalysed by sulfate adenylyltransferase: MET3_1 (19249646).

Modules complete in this genome
* De novo purine biosynthesis, PRPP + glutamine => IMP (M00048)
* Adenine ribonucleotide biosynthesis, IMP => ADP,ATP (M00049)
* Guanine ribonucleotide biosynthesis, IMP => GDP,GTP (M00050)
* Deoxyribonucleotide biosynthesis, ADP/GDP/CDP/UDP => dATP/dGTP/dCTP/dUTP (M00053)
* PRPP biosynthesis, ribose-5P => PRPP (M00005)
